Organism: Blastomonas ursincola. Proteins placed by automatic annotation (unreviewed entries).

Member: magnesium chelatase (EC 6.6.1.1). Genes: bchI (FG486_08165, A0A7V8RDA6)
  protoporphyrin IX + Mg(2+) + ATP + H2O = Mg-protoporphyrin IX + ADP + phosphate + 3 H(+) [RHEA:13961]
Member: chlorophyllide a reductase (EC 1.3.7.15). Genes: bchZ (FG486_08200, A0A7V8U8R3)
  3-deacetyl-3-(1-hydroxyethyl)bacteriochlorophyllide a + 2 oxidized [2Fe-2S]-[ferredoxin] + ADP + phosphate = 3-devinyl-3-(1-hydroxyethyl)chlorophyllide a + 2 reduced [2Fe-2S]-[ferredoxin] + ATP + H2O + H(+) [RHEA:48948]
  3-deacetyl-3-vinylbacteriochlorophyllide a + 2 oxidized [2Fe-2S]-[ferredoxin] + ADP + phosphate = chlorophyllide a + 2 reduced [2Fe-2S]-[ferredoxin] + ATP + H2O + H(+) [RHEA:37051]
  bacteriochlorophyllide a + 2 oxidized [2Fe-2S]-[ferredoxin] + ADP + phosphate = 3-acetyl-3-devinylchlorophyllide a + 2 reduced [2Fe-2S]-[ferredoxin] + ATP + H2O + H(+) [RHEA:48944]
Other members. Genes: bchY (FG486_08195, A0A7V8U8E0)

Pathway: bacteriochlorophyll biosynthesis (porphyrin-containing compound metabolism) in Blastomonas ursincola.
